Photosystem I in Mameliella alba KU6B

Genome GCF_011405015.1 (Alphaproteobacteria); 1 of 17 orthologous groups present.

- Ycf37, Photosystem I assembly protein Ycf37, contains TPR repeats (COG5714): KU6B_RS17090 (WP_088716277.1, 169 aa)
Not found in this genome: PsaA (COG5701), PsaB (COG5702), PsaC (COG5703), PsaD (COG5704), PsaE (COG5705), PsaF (COG5706), PsaI (COG5707), PsaJ (COG5708), PsaK (COG5709), PsaL (COG5710), PsaM (COG5711), Ycf4 (COG5712), Ycf3 (COG5713), Ycf33 (COG5715), LHCA5 (COG5743), PsaX (COG5745)
